Glutathione metabolism in Burkholderia puraquae

Class: Sulfur metabolism. Proteins placed by automatic annotation (unreviewed entries).

Member: gamma-glutamyltransferase (EC 2.3.2.2); glutathione gamma-glutamate hydrolase (EC 3.4.19.13). Genes: B7G54_00190 (A0A1X1PNV5)
  an N-terminal (5-L-glutamyl)-[peptide] + an alpha-amino acid = 5-L-glutamyl amino acid + an N-terminal L-alpha-aminoacyl-[peptide] [RHEA:23904]
  an S-substituted glutathione + H2O = an S-substituted L-cysteinylglycine + L-glutamate [RHEA:59468]
  glutathione + H2O = L-cysteinylglycine + L-glutamate [RHEA:28807]
Member: glutathione gamma-glutamate hydrolase (EC 3.4.19.13); gamma-glutamyltransferase (EC 2.3.2.2). Genes: B7G54_28665 (A0A1X1P9J5)
  glutathione + H2O = L-cysteinylglycine + L-glutamate [RHEA:28807]
  an S-substituted glutathione + H2O = an S-substituted L-cysteinylglycine + L-glutamate [RHEA:59468]
  an N-terminal (5-L-glutamyl)-[peptide] + an alpha-amino acid = 5-L-glutamyl amino acid + an N-terminal L-alpha-aminoacyl-[peptide] [RHEA:23904]
Member: glutathione gamma-glutamate hydrolase (EC 3.4.19.13); gamma-glutamyltransferase (EC 2.3.2.2). Genes: B7G54_03710 (A0A1X1PPW5)
  an S-substituted glutathione + H2O = an S-substituted L-cysteinylglycine + L-glutamate [RHEA:59468]
  an N-terminal (5-L-glutamyl)-[peptide] + an alpha-amino acid = 5-L-glutamyl amino acid + an N-terminal L-alpha-aminoacyl-[peptide] [RHEA:23904]
  glutathione + H2O = L-cysteinylglycine + L-glutamate [RHEA:28807]
